L-tryptophan degradation via kynurenine pathway in Streptomyces roseus

Class: Amino-acid degradation. Proteins placed by automatic annotation (unreviewed entries).

Sub-pathway: L-kynurenine from L-tryptophan
Step 1 of 2: tryptophan 2,3-dioxygenase (EC 1.13.11.11). Genes: kynA (ACS04_03095, A0A0J6XYH4)
  L-tryptophan + O2 = N-formyl-L-kynurenine [RHEA:24536]
